L-valine degradation in Insolitispirillum peregrinum

Class: Amino-acid degradation. Proteins placed by automatic annotation (unreviewed entries).

Member: 3-hydroxyisobutyrate dehydrogenase (EC 1.1.1.31). Genes: SAMN05421779_101633 (A0A1N7IUN5)
  3-hydroxy-2-methylpropanoate + NAD(+) = 2-methyl-3-oxopropanoate + NADH + H(+) [RHEA:17681]
